Pathway: Carbon fixation pathways in prokaryotes - Lentilactobacillus laojiaonis
KEGG pathway llao00720
Organism: Lentilactobacillus laojiaonis (Prokaryotes > Bacteria > Bacilli > Lentilactobacillus)
The steps and any description are KEGG's general ones. This genome's genes are matched to them by orthology.
Only part of this genome's gene assignments is listed here.
Class: Metabolism > Energy metabolism

Phosphate acetyltransferase-acetate kinase pathway, acetyl-CoA => acetate (module M00579, complete in this genome)
(1) Acetyl-CoA <=> Acetyl phosphate. Acetyl-CoA + Orthophosphate <=> CoA + Acetyl phosphate (R00230, EC 2.3.1.8). Catalysed by phosphate acetyltransferase: pta (LHL71_04470).
(2) Acetyl phosphate <=> Acetate. ATP + Acetate <=> ADP + Acetyl phosphate (R00315, EC 2.7.2.1). Catalysed by acetate kinase: LHL71_00395, LHL71_03800.

Further reactions
  Fumarate <=> (S)-Malate. (S)-Malate <=> Fumarate + H2O (R01082, EC 4.2.1.2). Catalysed by fumarate hydratase, class II: LHL71_04870.
  Acetoacetyl-CoA => Acetyl-CoA. 2 Acetyl-CoA <=> CoA + Acetoacetyl-CoA (R00238, EC 2.3.1.9). Catalysed by acetyl-CoA C-acetyltransferase: LHL71_00230.
  Formate + Tetrahydrofolate => 10-Formyltetrahydrofolate. Tetrahydrofolate + Formate + ATP <=> ADP + Orthophosphate + 10-Formyltetrahydrofolate (R00943, EC 6.3.4.3). Catalysed by formate--tetrahydrofolate ligase: LHL71_03200.
  10-Formyltetrahydrofolate => 5,10-Methenyltetrahydrofolate. 5,10-Methenyltetrahydrofolate + H2O <=> 10-Formyltetrahydrofolate + H+ (R01655, EC 3.5.4.9). Catalysed by methylenetetrahydrofolate dehydrogenase (NADP+) / methenyltetrahydrofolate cyclohydrolase: LHL71_02725.
  5,10-Methenyltetrahydrofolate => 5,10-Methylenetetrahydrofolate. 5,10-Methylenetetrahydrofolate + NADP+ <=> 5,10-Methenyltetrahydrofolate + NADPH (R01220, EC 1.5.1.5). Catalysed by methylenetetrahydrofolate dehydrogenase (NADP+) / methenyltetrahydrofolate cyclohydrolase: LHL71_02725.

Modules complete in this genome
  Phosphate acetyltransferase-acetate kinase pathway, acetyl-CoA => acetate (M00579)
